A KEGG organism pathway
Organism: Myotis myotis (greater mouse-eared bat) (Eukaryotes > Animals > Mammals > Chiroptera)
Genes are placed on KEGG's reference pathway by orthology. The organism may not use every step.

Interactions and regulation (reference wiring, genes placed by orthology):
  Key: -> activation, -| inhibition, => induced expression, =| repressed expression, --- binding, -+- dissociation, ..> indirect effect, -/- lost interaction, ... state change.
  L-Leucine -| SESN2
  SESN2 -| MIOS group (MIOS, SEH1L, WDR24, WDR59, SEC13)
  MIOS group -| DEPDC5/NPRL2/NPRL3
  DEPDC5/NPRL2/NPRL3 -| RRAGA/RRAGB
  RRAGA/RRAGB --- RRAGD/RRAGC
  L-Arginine -| CASTOR1
  CASTOR1 -| MIOS group
  CASTOR1 --- CASTOR2
  SLC7A5 --- SLC3A2
  AMP -> PRKAA1/PRKAA2
  PRKAA1/PRKAA2 -> the complex of TSC1/TSC2 + TBC1D7 (phosphorylation)
  PRKAA1/PRKAA2 -| MTOR (phosphorylation)
  the complex of TSC1/TSC2 + TBC1D7 -| RHEB/118651521 [RHEB]
  RHEB/118651521 [RHEB] -> MTOR
  MTOR --- MLST8; TELO2; RPTOR; TTI1
  MTOR -> CLIP1; GRB10; LPIN1/LPIN3/LPIN2; RPS6KB1 group (RPS6KB1, RPS6KB2, 118649569 [RPS6KB], 118649570 [RPS6KB]) (phosphorylation)
  MTOR -| ULK1/118649389 [ULK2]; EIF4EBP1 (phosphorylation)
  TELO2 --- TTI1
  EIF4EBP1 -| EIF4E2/EIF4E/EIF4E1B
  RPS6KB1 group -> EIF4B; RPS6 group (RPS6, 118678902 [RP-S6e], 118675992 [RP-S6e], 118676503 [RP-S6e]) (phosphorylation)
  the complex of STK11 + STRADA/STRADB + CAB39L/CAB39 -> PRKAA1/PRKAA2 (phosphorylation)
  SLC38A9 -> LAMTOR1 group (LAMTOR1, LAMTOR2, LAMTOR4, LAMTOR5)
  LAMTOR1 group -> the complex of RRAGA/RRAGB + RRAGD/RRAGC
  the complex of RRAGA/RRAGB + RRAGD/RRAGC -> MTOR
  ATP6V1A group (ATP6V1A, ATP6V1B2, ATP6V1B1, ATP6V1C2, ATP6V1C1, ATP6V1D, ATP6V1E1, ATP6V1E2, ATP6V1F, ATP6V1G3, ATP6V1G1, ATP6V1G2, ATP6V1H, 118666304 [ATPeV1G], 118667222 [ATPeV1G]) -> LAMTOR1 group
  FNIP1/FNIP2 --- FLCN
  the complex of FLCN + FNIP1/FNIP2 -> the complex of RRAGA/RRAGB + RRAGD/RRAGC
  SKP2 -| RRAGA/RRAGB (ubiquitination)
  RNF152 -| RRAGA/RRAGB (ubiquitination)
  WNT1 group (WNT1, WNT2B, WNT2, WNT3A, WNT3, WNT4, WNT5B, WNT5A, WNT6, WNT7B, WNT7A, WNT8A, WNT8B, WNT9A, WNT9B, WNT10B, WNT10A, WNT11, WNT16) -> the complex of FZD1 group (FZD1, FZD7, FZD2, FZD3, FZD4, FZD5, FZD8, FZD6, FZD10, FZD9) + LRP6/LRP5
  the complex of FZD1 group + LRP6/LRP5 -> DVL3/DVL1/DVL2
  DVL3/DVL1/DVL2 -| GSK3B
  GSK3B -> the complex of TSC1/TSC2 + TBC1D7 (phosphorylation)
  118679652 [TNF] -> TNFRSF1A
  TNFRSF1A -> IKBKB
  IKBKB -| the complex of TSC1/TSC2 + TBC1D7 (phosphorylation)
  FZD1 group --- LRP6/LRP5
  DDIT4 -> the complex of TSC1/TSC2 + TBC1D7
  DEPTOR -| MTOR
  PTEN/118677363 [PTEN] -| Phosphatidylinositol-3,4,5-trisphosphate (phosphorylation)
  Phosphatidylinositol-3,4,5-trisphosphate -> PDPK1
  PDPK1 -> AKT3/AKT1/AKT2 (phosphorylation)
  AKT3/AKT1/AKT2 -> CHUK
  AKT3/AKT1/AKT2 -| AKT1S1; the complex of TSC1/TSC2 + TBC1D7 (phosphorylation)
  AKT1S1 -| RPTOR; MTOR
  CHUK -> MTOR (phosphorylation)
  MTOR --- RICTOR
  MTOR -> RHOA/118664539 [RHOA]; PRKCA/PRKCB/PRKCG; SGK1 (phosphorylation)
  RICTOR --- MAPKAP1; PRR5/PRR5L
  IGF1 group (IGF1, 118659596 [INS], 118659608 [INS], 118659612 [INS]) -> IGF1R/INSR
  IGF1R/INSR -> GRB2; IRS1
  GRB2 -> SOS1/SOS2
  SOS1/SOS2 -> HRAS/KRAS/NRAS
  HRAS/KRAS/NRAS -> BRAF/RAF1
  BRAF/RAF1 -> MAP2K1/MAP2K2 (phosphorylation)
  MAP2K1/MAP2K2 -> MAPK1/MAPK3 (phosphorylation)
  MAPK1/MAPK3 -> RPS6KA2 group (RPS6KA2, RPS6KA3, RPS6KA6, RPS6KA1) (phosphorylation)
  MAPK1/MAPK3 -| the complex of TSC1/TSC2 + TBC1D7 (phosphorylation)
  RPS6KA2 group -| the complex of TSC1/TSC2 + TBC1D7 (phosphorylation)
  IRS1 -> PIK3CD group (PIK3CD, PIK3CB, PIK3CA, PIK3R1, PIK3R2, 118675217 [PIK3R1_2_3]) (phosphorylation)
  PIK3CD group -> Phosphatidylinositol-3,4,5-trisphosphate
  PIK3CD group -> MTOR (phosphorylation)
  GRB10 -| IGF1R/INSR
  RPS6KB1 group -| IRS1 (phosphorylation)

Genes:
  SLC7A5 (118673982): large neutral amino acids transporter small subunit 1 [K13780]
  SLC3A2 (118648994): 4F2 cell-surface antigen heavy chain [K06519]
  SLC38A9 (118656312): sodium-coupled neutral amino acid transporter 9 isoform X1 [K14995]
  ATP6V1A (118676142): V-type proton ATPase catalytic subunit A [K02145; EC 7.1.2.2]
  ATP6V1B2 (118657996): V-type proton ATPase subunit B, brain isoform [K02147]
  ATP6V1B1 (118668877): V-type proton ATPase subunit B, kidney isoform [K02147]
  ATP6V1C2 (118669278): V-type proton ATPase subunit C 2 isoform X1 [K02148]
  ATP6V1C1 (118670702): V-type proton ATPase subunit C 1 isoform X1 [K02148]
  ATP6V1D (118656775): V-type proton ATPase subunit D isoform X1 [K02149]
  ATP6V1E1 (118650310): V-type proton ATPase subunit E 1 isoform X1 [K02150]
  ATP6V1E2 (118669485): V-type proton ATPase subunit E 2 [K02150]
  ATP6V1F (118666428): V-type proton ATPase subunit F isoform X1 [K02151]
  118666304: V-type H+-transporting ATPase subunit G [K02152]
  ATP6V1G3 (118678759): V-type proton ATPase subunit G 3 [K02152]
  ATP6V1G1 (118667098): V-type proton ATPase subunit G 1 [K02152]
  118667222: V-type H+-transporting ATPase subunit G [K02152]
  ATP6V1G2 (118679590): V-type proton ATPase subunit G 2 [K02152]
  ATP6V1H (118670820): V-type proton ATPase subunit H isoform X1 [K02144]
  LAMTOR1 (118664705): ragulator complex protein LAMTOR1 [K20397]
  LAMTOR2 (118673568): ragulator complex protein LAMTOR2 [K20398]
  LAMTOR4 (118656274): ragulator complex protein LAMTOR4 isoform X1 [K20399]
  LAMTOR5 (118673597): ragulator complex protein LAMTOR5 [K16344]
  FLCN (118649349): folliculin isoform X1 [K09594]
  FNIP1 (118657767): folliculin-interacting protein 1 isoform X1 [K20400]
  FNIP2 (118659159): folliculin-interacting protein 2 isoform X1 [K20401]
  RRAGA (118667574): ras-related GTP-binding protein A [K16185]
  RRAGB (118654023): ras-related GTP-binding protein B isoform X1 [K16185]
  RRAGD (118660300): ras-related GTP-binding protein D [K16186]
  RRAGC (118675195): ras-related GTP-binding protein C [K16186]
  SESN2 (118676292): sestrin-2 isoform X1 [K20394]
  CASTOR1 (118678305): cytosolic arginine sensor for mTORC1 subunit 1 isoform X1 [K23080]
  CASTOR2 (118656127): cytosolic arginine sensor for mTORC1 subunit 2 isoform X1 [K23081]
  MIOS (118666187): GATOR complex protein MIOS [K20407]
  SEH1L (118662575): nucleoporin SEH1 isoform X1 [K14299]
  WDR24 (118652927): GATOR complex protein WDR24 [K20408]
  WDR59 (118674427): GATOR complex protein WDR59 isoform X1 [K20409]
  SEC13 (118668058): protein SEC13 homolog isoform X1 [K14004]
  DEPDC5 (118678463): GATOR complex protein DEPDC5 isoform X1 [K20404]
  NPRL2 (118668445): GATOR complex protein NPRL2 [K20405]
  NPRL3 (118652864): GATOR complex protein NPRL3 isoform X1 [K20406]
  SKP2 (118655860): S-phase kinase-associated protein 2 isoform X1 [K03875]
  RNF152 (118663260): E3 ubiquitin-protein ligase RNF152 [K15705; EC 2.3.2.27]
  RPTOR (118671632): regulatory-associated protein of mTOR isoform X1 [K07204]
  AKT1S1 (118655365): proline-rich AKT1 substrate 1 isoform X1 [K16184]
  MTOR (118675322): serine/threonine-protein kinase mTOR isoform X1 [K07203; EC 2.7.11.1]
  DEPTOR (118670778): DEP domain-containing mTOR-interacting protein isoform X1 [K20402]
  MLST8 (118656155): target of rapamycin complex subunit LST8 isoform X1 [K08266]
  TELO2 (118656079): telomere length regulation protein TEL2 homolog [K11137]
  TTI1 (118662426): TELO2-interacting protein 1 homolog isoform X1 [K20403]
  CLIP1 (118678645): CAP-Gly domain-containing linker protein 1 isoform X1 [K10421]
  GRB10 (118665898): growth factor receptor-bound protein 10 isoform X1 [K20064]
  LPIN1 (118669270): phosphatidate phosphatase LPIN1 isoform X1 [K15728; EC 3.1.3.4]
  LPIN3 (118663294): phosphatidate phosphatase LPIN3 isoform X1 [K15728; EC 3.1.3.4]
  LPIN2 (118663520): phosphatidate phosphatase LPIN2 isoform X1 [K15728; EC 3.1.3.4]
  ULK1 (118653012): serine/threonine-protein kinase ULK1 isoform X1 [K21357; EC 2.7.11.1]
  118649389: serine\/threonine-protein kinase ULK2 isoform X1 [K08269; EC 2.7.11.1]
  EIF4EBP1 (118651220): eukaryotic translation initiation factor 4E-binding protein 1 [K07205]
  EIF4E2 (118661256): eukaryotic translation initiation factor 4E type 2 isoform X1 [K03259]
  EIF4E (118671661): eukaryotic translation initiation factor 4E [K03259]
  EIF4E1B (118657632): eukaryotic translation initiation factor 4E type 1B [K03259]
  118649569: LOW QUALITY PROTEIN: ribosomal protein S6 kinase beta-2-like [K04688; EC 2.7.11.1]
  118649570: ribosomal protein S6 kinase beta-2-like [K04688; EC 2.7.11.1]
  RPS6KB1 (118671643): ribosomal protein S6 kinase beta-1 isoform X1 [K04688; EC 2.7.11.1]
  RPS6KB2 (118665219): ribosomal protein S6 kinase beta-2 [K04688; EC 2.7.11.1]
  EIF4B (118649810): eukaryotic translation initiation factor 4B isoform X1 [K03258]
  118678902: small subunit ribosomal protein S6e [K02991]
  RPS6 (118667577): 40S ribosomal protein S6 [K02991]
  118675992: small subunit ribosomal protein S6e [K02991]
  118676503: small subunit ribosomal protein S6e [K02991]
  STRADA (118671608): STE20-related kinase adapter protein alpha isoform X1 [K08271]
  STRADB (118661728): STE20-related kinase adapter protein beta isoform X1 [K17532]
  STK11 (118659345): serine/threonine-protein kinase STK11 isoform X1 [K07298; EC 2.7.11.1]
  CAB39L (118650817): calcium-binding protein 39-like isoform X1 [K08272]
  CAB39 (118661387): calcium-binding protein 39 isoform X1 [K08272]
  PRKAA1 (118656158): 5'-AMP-activated protein kinase catalytic subunit alpha-1 isoform X1 [K07198; EC 2.7.11.31]
  PRKAA2 (118677140): 5'-AMP-activated protein kinase catalytic subunit alpha-2 isoform X1 [K07198; EC 2.7.11.31]
  TSC1 (118666926): hamartin isoform X1 [K07206]
  TSC2 (118656215): tuberin isoform X1 [K07207]
  TBC1D7 (118676753): TBC1 domain family member 7 isoform X1 [K20396]
  118651521: Ras homolog enriched in brain [K07208]
  RHEB (118679434): GTP-binding protein Rheb isoform X1 [K07208]
  DDIT4 (118670126): DNA damage-inducible transcript 4 protein [K08270]
  WNT1 (118650977): proto-oncogene Wnt-1 [K03209]
  WNT2B (118672911): protein Wnt-2b [K00182]
  WNT2 (118666478): protein Wnt-2 [K00182]
  WNT3A (118658755): protein Wnt-3a isoform X1 [K00312]
  WNT3 (118672219): proto-oncogene Wnt-3 isoform X1 [K00312]
  WNT4 (118676694): protein Wnt-4 [K00408]
  WNT5B (118650248): protein Wnt-5b [K00444]
  WNT5A (118667971): protein Wnt-5a [K00444]
  WNT6 (118662211): protein Wnt-6 [K00445]
  WNT7B (118650243): protein Wnt-7b isoform X1 [K00572]
  WNT7A (118677354): protein Wnt-7a [K00572]
  WNT8A (118658912): protein Wnt-8a [K00714]
  WNT8B (118669850): protein Wnt-8b [K00714]
  WNT9A (118658374): protein Wnt-9a [K01064]
  WNT9B (118671436): protein Wnt-9b [K01064]
  WNT10B (118651671): protein Wnt-10b [K01357]
  WNT10A (118661959): protein Wnt-10a isoform X1 [K01357]
  WNT11 (118664619): protein Wnt-11 [K01384]
  WNT16 (118666468): protein Wnt-16 isoform X1 [K01558]
  FZD1 (118666245): frizzled-1 [K02432]
  FZD7 (118661773): frizzled-7 [K02432]
  FZD2 (118672294): frizzled-2 [K02235]
  FZD3 (118658774): frizzled-3 isoform X1 [K02329]
  FZD4 (118664546): frizzled-4 [K02354]
  FZD5 (118661425): frizzled-5 [K02375]
  FZD8 (118676314): frizzled-8 [K02375]
  FZD6 (118670703): frizzled-6 [K02376]
  FZD10 (118653033): LOW QUALITY PROTEIN: frizzled-10 [K02842]
  FZD9 (118656623): frizzled-9 [K02842]
  LRP6 (118649950): low-density lipoprotein receptor-related protein 6 isoform X1 [K03068]
  LRP5 (118665196): low-density lipoprotein receptor-related protein 5 isoform X1 [K03068]
  DVL3 (118677642): segment polarity protein dishevelled homolog DVL-3 isoform X1 [K02353]
  DVL1 (118655561): segment polarity protein dishevelled homolog DVL-1 isoform X1 [K02353]
  DVL2 (118672041): segment polarity protein dishevelled homolog DVL-2 isoform X1 [K02353]
  GSK3B (118675932): glycogen synthase kinase-3 beta isoform X1 [K03083; EC 2.7.11.26]
  118679652: tumor necrosis factor superfamily, member 2 [K03156]
  TNFRSF1A (118649937): tumor necrosis factor receptor superfamily member 1A [K03158]
  IKBKB (118650776): inhibitor of nuclear factor kappa-B kinase subunit beta isoform X1 [K07209; EC 2.7.11.10]
  118659596: insulin [K04526]
  118659608: insulin [K04526]
  118659612: insulin [K04526]
  IGF1 (118651145): insulin-like growth factor I isoform X1 [K05459]
  INSR (118659286): insulin receptor isoform X1 [K04527; EC 2.7.10.1]
  IGF1R (118679204): insulin-like growth factor 1 receptor isoform X1 [K05087; EC 2.7.10.1]
  GRB2 (118671153): growth factor receptor-bound protein 2 isoform X1 [K04364]
  SOS1 (118669078): son of sevenless homolog 1 isoform X1 [K03099]
  SOS2 (118654741): son of sevenless homolog 2 isoform X1 [K03099]
  HRAS (118648965): GTPase HRas isoform X1 [K02833]
  KRAS (118649554): GTPase KRas isoform X1 [K07827]
  NRAS (118672986): GTPase NRas [K07828]
  BRAF (118666337): serine/threonine-protein kinase B-raf isoform X1 [K04365; EC 2.7.11.1]
  RAF1 (118668076): RAF proto-oncogene serine/threonine-protein kinase isoform X1 [K04366; EC 2.7.11.1]
  MAP2K1 (118654213): dual specificity mitogen-activated protein kinase kinase 1 isoform X1 [K04368; EC 2.7.12.2]
  MAP2K2 (118657986): dual specificity mitogen-activated protein kinase kinase 2 isoform X1 [K04369; EC 2.7.12.2]
  MAPK1 (118678650): mitogen-activated protein kinase 1 isoform X1 [K04371; EC 2.7.11.24]
  MAPK3 (118656605): mitogen-activated protein kinase 3 [K04371; EC 2.7.11.24]
  RPS6KA2 (118660397): ribosomal protein S6 kinase alpha-2 isoform X1 [K04373; EC 2.7.11.1]
  RPS6KA3 (118653707): ribosomal protein S6 kinase alpha-3 isoform X1 [K04373; EC 2.7.11.1]
  RPS6KA6 (118654110): ribosomal protein S6 kinase alpha-6 isoform X1 [K04373; EC 2.7.11.1]
  RPS6KA1 (118675865): ribosomal protein S6 kinase alpha-1 isoform X1 [K04373; EC 2.7.11.1]
  IRS1 (118661524): insulin receptor substrate 1 [K16172]
  118675217: phosphatidylinositol 3-kinase regulatory subunit gamma isoform X1 [K02649]
  PIK3R1 (118656203): phosphatidylinositol 3-kinase regulatory subunit alpha isoform X1 [K02649]
  PIK3R2 (118657573): phosphatidylinositol 3-kinase regulatory subunit beta isoform X1 [K02649]
  PIK3CD (118677590): phosphatidylinositol 4,5-bisphosphate 3-kinase catalytic subunit delta isoform isoform X1 [K00922; EC 2.7.1.153]
  PIK3CB (118668125): phosphatidylinositol 4,5-bisphosphate 3-kinase catalytic subunit beta isoform isoform X1 [K00922; EC 2.7.1.153]
  PIK3CA (118675045): phosphatidylinositol 4,5-bisphosphate 3-kinase catalytic subunit alpha isoform isoform X1 [K00922; EC 2.7.1.153]
  118677363: LOW QUALITY PROTEIN: phosphatidylinositol 3,4,5-trisphosphate 3-phosphatase and dual-specificity protein phosphatase PTEN-like [K01110; EC 3.1.3.16, 3.1.3.48, 3.1.3.67]
  PTEN (118670001): phosphatidylinositol 3,4,5-trisphosphate 3-phosphatase and dual-specificity protein phosphatase PTEN isoform X1 [K01110; EC 3.1.3.16, 3.1.3.48, 3.1.3.67]
  PDPK1 (118656443): 3-phosphoinositide-dependent protein kinase 1 isoform X1 [K06276; EC 2.7.11.1]
  AKT3 (118678909): RAC-gamma serine/threonine-protein kinase isoform X1 [K04456; EC 2.7.11.1]
  AKT1 (118655031): RAC-alpha serine/threonine-protein kinase isoform X1 [K04456; EC 2.7.11.1]
  AKT2 (118674834): RAC-beta serine/threonine-protein kinase [K04456; EC 2.7.11.1]
  CHUK (118669852): inhibitor of nuclear factor kappa-B kinase subunit alpha isoform X1 [K04467; EC 2.7.11.10]
  MAPKAP1 (118667056): target of rapamycin complex 2 subunit MAPKAP1 isoform X1 [K20410]
  RICTOR (118655721): rapamycin-insensitive companion of mTOR isoform X1 [K08267]
  PRR5 (118650110): proline-rich protein 5 isoform X1 [K20411]
  PRR5L (118665128): proline-rich protein 5-like isoform X1 [K20411]
  RHOA (118668483): transforming protein RhoA [K04513]
  118664539: transforming protein RhoA-like isoform X1 [K04513]
  PRKCA (118671569): protein kinase C alpha type isoform X1 [K02677; EC 2.7.11.13]
  PRKCB (118655815): protein kinase C beta type isoform X1 [K19662; EC 2.7.11.13]
  PRKCG (118660957): protein kinase C gamma type [K19663; EC 2.7.11.13]
  SGK1 (118660084): serine/threonine-protein kinase Sgk1 isoform X1 [K13302; EC 2.7.11.1]

Compounds on the reference map, across all species:
AMP; L-Arginine; L-Leucine; Phosphatidylinositol-3,4,5-trisphosphate

The pathway described above: mTOR signaling pathway - Myotis myotis (greater mouse-eared bat)
KEGG pathway mmyo04150
Class: Environmental Information Processing > Signal transduction

The mammalian (mechanistic) target of rapamycin (mTOR) is a highly conserved serine/threonine protein kinase, which exists in two complexes termed mTOR complex 1 (mTORC1) and 2 (mTORC2). mTORC1 contains mTOR, Raptor, PRAS40, Deptor, mLST8, Tel2 and Tti1. mTORC1 is activated by the presence of growth factors, amino acids, energy status, stress and oxygen levels to regulate several biological processes, including lipid metabolism, autophagy, protein synthesis and ribosome biogenesis. On the other hand, mTORC2, which consists of mTOR, mSin1, Rictor, Protor, Deptor, mLST8, Tel2 and Tti1, responds to growth factors and controls cytoskeletal organization, metabolism and survival.

Related pathways:
  Glycerolipid metabolism; MAPK signaling pathway; Autophagy - animal; PI3K-Akt signaling pathway; AMPK signaling pathway; Regulation of actin cytoskeleton; Insulin signaling pathway
